One subsystem of EMBL GEMs Leptolyngbya valderiana BDU 20041, a genome-scale metabolic model of Leptolyngbya valderiana BDU 20041: 4 reactions and 3 genes.
The model file names no subsystems; reactions are grouped by the subsystem or pathway that their identifiers have in BiGG, VMH, KEGG or MetaCyc, so a group may be only a fragment of its pathway.

1. L-alanine dehydrogenase, EC 1.4.1.1
   L-Alanine + H2O + NAD+ → H+ + NADH + Ammonium + Pyruvate  (cytosol)
   Genes: WP_063714618.1

2. Ornithine transacetylase, EC 2.3.1.35
   N2-Acetyl-L-ornithine + L-Glutamate ⇌ N-Acetyl-L-glutamate + Ornithine  (cytosol)
   Genes: WP_063717131.1

3. Phenylacetate-CoA ligase (indoleacetate)
   ATP + CoA + Indole 3 acetate → AMP + Diphosphate + S-2-(indol-3-yl)acetyl-CoA  (cytosol)
   Genes: WP_063714789.1

4. Phosphoserine:homoserine phosphotransferase
   L-Homoserine + O-Phospho-L-serine → O-Phospho-L-homoserine + L-Serine  (cytosol)

Genes: WP_063714618.1, WP_063717131.1, WP_063714789.1

Subsystem: Amino Acid Metabolism